Hopanoid biosynthesis in Paraburkholderia aromaticivorans

Class: Secondary metabolite biosynthesis. Proteins placed by automatic annotation (unreviewed entries).

Other members. Genes: shc (CJU94_28535, A0A248VSQ2)
